A KEGG organism pathway
Organism: Prevotella intermedia (Prokaryotes > Bacteria > Bacteroidota > Prevotella)
The steps and any description are KEGG's general ones. This genome's genes are matched to them by orthology.

[Interactions and regulation (reference wiring, genes placed by orthology)]
PIN17_A1931 [acrA] binds PIN17_A1932 [acrB].
The complex of PIN17_A1931 [acrA] + PIN17_A1932 [acrB] binds PIN17_0334 [tolC].
lpxA activates KDO2-lipid A.

[Genes]
PIN17_A1880: N-acetylmuramoyl-L-alanine amidase [K01448; EC 3.5.1.28]
PIN17_A1990: peptidase Do [K04771; EC 3.4.21.107]
PIN17_A1931: HlyD family secretion protein [K03585]
PIN17_A1932: RND transporter, HAE1 family [K18138]
PIN17_0334: outer membrane efflux protein [K12340]
lpxA (PIN17_A1657): acyl-[acyl-carrier-protein]-UDP-N-acetylglucosamine O-acyltransferase [K00677; EC 2.3.1.129]

This pathway is Cationic antimicrobial peptide (CAMP) resistance - Prevotella intermedia.
KEGG pathway pit01503
Class: Human Diseases > Drug resistance: antimicrobial
